Organism: Tumebacillus avium. Proteins placed by automatic annotation (unreviewed entries).

Member: cysteine desulfurase (EC 2.8.1.7). Genes: iscS (CBW65_22320, A0A1Y0IS03)
  (sulfur carrier)-H + L-cysteine = (sulfur carrier)-SH + L-alanine [RHEA:43892]

Pathway: iron-sulfur cluster biosynthesis (cofactor biosynthesis) in Tumebacillus avium.
